Organism: Mesocestoides corti. Proteins placed by automatic annotation (unreviewed entries).

Other members. Genes: MCOS_LOCUS8771 (A0A0R3UM25), MCOS_LOCUS10192 (A0A3P6I8U3)

Pathway: heparin biosynthesis (glycan metabolism) in Mesocestoides corti.
